Organism: Zea mays
Source: CornCyc table of 20230103 (computationally predicted pathway/genome database)

Reactions in order:
1. L-glutamate + oxaloacetate <=> L-aspartate + 2-oxoglutarate (EC 2.6.1.1)
   no enzyme is linked to this step in the database
   follows step 3, 10
2. L-aspartate => L-aspartate [out]
   no enzyme is linked to this step in the database
3. L-aspartate + 2-oxoglutarate <=> oxaloacetate + L-glutamate (EC 2.6.1.1)
   enzyme: aspartate transaminase, encoded by Zm00001eb146400, Zm00001eb152450, Zm00001eb238900, Zm00001d018386, Zm00001eb348660
   follows step 1
4. oxaloacetate + NADH + H+ <=> (S)-malate + NAD+ (EC 1.1.1.37)
   enzyme: malate dehydrogenase, encoded by Zm00001eb041400, Zm00001eb045790, Zm00001eb059070, Zm00001eb074700, Zm00001eb134330, Zm00001eb158270, Zm00001eb179730, Zm00001eb221790, Zm00001eb296550, Zm00001eb304640, Zm00001eb328310, Zm00001eb344340, Zm00001eb373750
   enzyme: (S)-malate dehydrogenase (NAD(+), oxaloacetate-forming), encoded by Zm00001eb220780, Zm00001eb321980
   follows step 10
5. (S)-malate + NAD+ => pyruvate + CO2 + NADH (EC 1.1.1.38)
   enzyme: malate dehydrogenase, NAD-requiring, encoded by Zm00001eb220780, Zm00001eb321980
6. pyruvate + L-glutamate <=> L-alanine + 2-oxoglutarate (EC 2.6.1.2)
   enzyme: glutamate—pyruvate aminotransferase, encoded by Zm00001eb028030, Zm00001eb085390, Zm00001eb109370, Zm00001eb118240, Zm00001eb223670, Zm00001eb223680, Zm00001eb313780, Zm00001eb327530, Zm00001eb333090, alt8, alt7
   follows step 8
7. L-alanine => L-alanine [out]
   no enzyme is linked to this step in the database
8. 2-oxoglutarate + L-alanine <=> L-glutamate + pyruvate (EC 2.6.1.2)
   enzyme: alanine transaminase, encoded by alt7
   follows step 6
9. pyruvate + phosphate + ATP <=> H+ + phosphoenolpyruvate + AMP + diphosphate (EC 2.7.9.1)
   enzyme: pyruvate, phosphate dikinase, encoded by pdk1
   enzyme: pyruvate phosphate dikinase, encoded by Zm00001eb287740, Zm00001eb287770, Zm00001eb349810, pdk1 chloroplast, pdk1 cytosol
   follows step 5
10. phosphoenolpyruvate + hydrogen carbonate => phosphate + oxaloacetate (EC 4.1.1.31)
   enzyme: phosphoenolpyruvate carboxylase, encoded by Zm00001eb101960, Zm00001eb126420, Zm00001eb204600, Zm00001eb238670, Zm00001eb309660, Zm00001eb346640, Zm00001eb370590, Zm00001eb383680, Zm00001eb419330, Zm00001eb428710, pep1
11. CO2 + H2O <=> hydrogen carbonate + H+ (EC 4.2.1.1)
   enzyme: β-carbonic anhydrase, encoded by CA2
   enzyme: carbonic anhydrase, encoded by Zm00001d044096, cah1, Zm00001eb359190

Genes (52): Zm00001eb146400, Zm00001eb152450, Zm00001eb238900, Zm00001d018386, Zm00001eb348660, Zm00001eb041400, Zm00001eb045790, Zm00001eb059070, Zm00001eb074700, Zm00001eb134330, Zm00001eb158270, Zm00001eb179730, Zm00001eb221790, Zm00001eb296550, Zm00001eb304640, Zm00001eb328310, Zm00001eb344340, Zm00001eb373750, Zm00001eb220780, Zm00001eb321980, Zm00001eb028030, Zm00001eb085390, Zm00001eb109370, Zm00001eb118240, Zm00001eb223670, Zm00001eb223680, Zm00001eb313780, Zm00001eb327530, Zm00001eb333090, alt8, alt7, pdk1, Zm00001eb287740, Zm00001eb287770, Zm00001eb349810, pdk1 chloroplast, pdk1 cytosol, Zm00001eb101960, Zm00001eb126420, Zm00001eb204600, Zm00001eb238670, Zm00001eb309660, Zm00001eb346640, Zm00001eb370590, Zm00001eb383680, Zm00001eb419330, Zm00001eb428710, pep1, CA2, Zm00001d044096, cah1, Zm00001eb359190

The pathway described above is: C4 photosynthetic carbon assimilation cycle, NAD-ME type

Identifier: PWY-7115
Synonyms: C4 photosynthesis, NAD-ME type
Pathway class: Photosynthesis
Expected taxonomic range: Viridiplantae
Expected taxonomic range: Viridiplantae
References: PMID 4155265

Summary (from the reference record of this pathway):
RUBISCO (ribulose bisphosphate carboxylase/oxygenase) has both carboxylase (photosynthetic CO2 fixation) and oxygenase (photorespiration) activities. The carboxylase activity requires high CO2/O2 ratio to fix CO2, whereas the oxygenase activity acts at a decreased CO2/O2 ratio. At the time when RUBISCO first evolved, atmospheric CO2 concentration was very high and favored its carboxylase activity. However, later in evolution, atmospheric O2 began to rise and RUBISCO's oxygenase activity increased while carboxylase activity decreased. At current CO2 levels, photorespiration can reduce photosynthesis by more than 40%. C4 plants have evolved to respond to lowered CO2 level. The C4 photosynthetic carbon assimilation cycle depends on a specific Kranz anatomy to transport CO2 from the mesophyll cells to bundle sheath cells via C4 acids. Once inside the bundle sheath cells, CO2 is released from the C4 acids and thus generates a much higher concentration of CO2 to achieve a suppression of photorespiration and maximization of photosynthesis. There are at least three variations of the C4 photosynthetic carbon assimilation cycle in plants, namely the NADP-ME, NAD-ME, or PEPCK type. The major difference between the NADP- and NAD-ME types is the cosubstrate (NADP v.s. NAD) used by the malic enzyme that releases CO2 from malate. The PEPCK type employs a phosphoenolpyruvate carboxykinase to release CO2 from the C4 acid oxaloacetate (OAA). Depicted here is the NAD-ME (NAD-malic enzyme) variant. Note that the pathway spans two cell types, mesophyll and bundle sheath cells. The initial CO2 fixation occurs in the mesophyll cells in the form of OAA which is subsequently converted to aspartate. Aspartate enters the bundle sheath cells and is converted to malate. CO2 is released from malate by a NAD-dependent malic enzyme. Pyruvate is converted to alanine and alanine returns to the mesophyll cells, where it is converted to pyruvate and subsequently replenishes phosphoenolpyruvate. Importantly, the Asp/Ala shuttle between the two cell types maintains the ammonia balance between mesophyll and bundle sheath cells.
